Chorismate biosynthesis in Glutamicibacter mishrai

Class: Metabolic intermediate biosynthesis. Proteins placed by automatic annotation (unreviewed entries).

Sub-pathway: chorismate from D-erythrose 4-phosphate and phosphoenolpyruvate
Step 1 of 7: 3-deoxy-7-phosphoheptulonate synthase (EC 2.5.1.54). Genes: D3791_14085 (A0A6H0SLX9)
  D-erythrose 4-phosphate + phosphoenolpyruvate + H2O = 7-phospho-2-dehydro-3-deoxy-D-arabino-heptonate + phosphate [RHEA:14717]
Step 2 of 7: 3-dehydroquinate synthase (EC 4.2.3.4). Genes: aroB (D3791_16570, A0A6H0SQ76)
  7-phospho-2-dehydro-3-deoxy-D-arabino-heptonate = 3-dehydroquinate + phosphate [RHEA:21968]
Step 3 of 7: 3-dehydroquinate dehydratase (EC 4.2.1.10). Genes: aroQ (D3791_03815, A0A6H0SG99)
  3-dehydroquinate = 3-dehydroshikimate + H2O [RHEA:21096]
Step 4 of 7: shikimate dehydrogenase (NADP(+)) (EC 1.1.1.25); quinate/shikimate dehydrogenase [NAD(P)(+)] (EC 1.1.1.282); quinate/shikimate dehydrogenase (NAD(+)) (EC 1.1.1.24). Genes: aroE (D3791_05540, A0A6H0SJP9)
  shikimate + NADP(+) = 3-dehydroshikimate + NADPH + H(+) [RHEA:17737]
  shikimate + NAD(+) = 3-dehydroshikimate + NADH + H(+) [RHEA:17741]
  L-quinate + NAD(+) = 3-dehydroquinate + NADH + H(+) [RHEA:22364]
Step 5 of 7: shikimate kinase (EC 2.7.1.71). Genes: aroK (D3791_16575, A0A6H0SN44)
  shikimate + ATP = 3-phosphoshikimate + ADP + H(+) [RHEA:13121]
Step 6 of 7: 3-phosphoshikimate 1-carboxyvinyltransferase (EC 2.5.1.19). Genes: aroA (D3791_14205, A0A6H0SQA3)
  3-phosphoshikimate + phosphoenolpyruvate = 5-O-(1-carboxyvinyl)-3-phosphoshikimate + phosphate [RHEA:21256]
Step 7 of 7: chorismate synthase (EC 4.2.3.5). Genes: aroC (D3791_16580, A0A6H0SPP9)
  5-O-(1-carboxyvinyl)-3-phosphoshikimate = chorismate + phosphate [RHEA:21020]
